Phospholipid metabolism in Centipeda flueggei ATCC 43531

Class: Lipid metabolism. Proteins placed by automatic annotation (unreviewed entries).

Member: acyl phosphate:glycerol-3-phosphate acyltransferase (EC 2.3.1.275). Genes: plsY (HMPREF0908_0883, C4V2R3)
  an acyl phosphate + sn-glycerol 3-phosphate = a 1-acyl-sn-glycero-3-phosphate + phosphate [RHEA:34075]
Member: phosphate acyltransferase (EC 2.3.1.274). Genes: plsX (HMPREF0908_0813, C4V2U9)
  a fatty acyl-[ACP] + phosphate = an acyl phosphate + holo-[ACP] [RHEA:42292]
